Organism: Pseudomonas arsenicoxydans. Proteins placed by automatic annotation (unreviewed entries).

Member: aconitate hydratase (EC 4.2.1.3); 2-methylisocitrate dehydratase (EC 4.2.1.99). Genes: acnB (CUN61_23085, A0A4P6GAH6)
  citrate = D-threo-isocitrate [RHEA:10336]
  (2S,3R)-3-hydroxybutane-1,2,3-tricarboxylate = 2-methyl-cis-aconitate + H2O [RHEA:17941]
Member: methylisocitrate lyase (EC 4.1.3.30). Genes: prpB (CUN61_14280, A0A1H0JMH5)
  (2S,3R)-3-hydroxybutane-1,2,3-tricarboxylate = pyruvate + succinate [RHEA:16809]
Member: 2-methylcitrate dehydratase (EC 4.2.1.79). Genes: prpD (CUN61_14305, A0A4V0YJW8)
  (2S,3S)-2-methylcitrate = 2-methyl-cis-aconitate + H2O [RHEA:17725]

Pathway: propanoate degradation (organic acid metabolism) in Pseudomonas arsenicoxydans.
